MapMan bin: Cell division > DNA replication > elongation > DNA polymerase alpha complex > catalytic component POLA1
Species: Glycine max
Database: MapMan bin assignment (MapMan store resource 533)
Identifier: 13.1.3.1.1
Parent bin: Cell division > DNA replication > elongation > DNA polymerase alpha complex

Genes assigned to this bin (1):
- LOC100798779 (DNA polymerase alpha catalytic subunit)
